Gut microbiome atlas model msp_0829: Amino sugar and nucleotide sugar metabolism
Organism: Lachnoclostridium sp. UBA2905 (metagenomic species pangenome msp_0829)
8 reactions.
The model file names no subsystems; reactions are grouped by the subsystem or pathway that their identifiers have in BiGG, VMH, KEGG or MetaCyc, so a group may be only a fragment of its pathway.

reaction | equation | compartment | EC | gene rule | PMID
Hexosaminidase | H2O + Chitobiose -> 2 N-Acetyl-D-glucosamine | cytosol | 3.2.1.52 | - | -
D-Glucosamine 1-phosphate 1,6-phosphomutase | D-Glucosamine1-phosphate <-> D-Glucosamine phosphate | cytosol | 5.4.2.10, 5.4.2.2 | - | -
Acetyl-CoA:D-glucosamine-1-phosphate N-acetyltransferase | Acetyl-CoA + D-Glucosamine1-phosphate -> CoA + H+ + N-Acetyl-D-glucosamine1-phosphate | cytosol | 2.3.1.157, 2.3.1.4 | - | -
UTP:N-acetyl-alpha-D-glucosamine-1-phosphate uridylyltransferase | UTP + N-Acetyl-D-glucosamine1-phosphate <-> PPi + UDP-N-acetylglucosamine | cytosol | 2.7.7.23 | - | -
Phosphoenolpyruvate:UDP-N-acetyl-D-glucosamine | UDP-N-acetylglucosamine + Phosphoenolpyruvate <-> Phosphate + H+ + UDP-N-acetylglucosamine enolpyruvate | cytosol | 2.5.1.7 | - | -
UDP-N-acetylmuramate:NADP+ oxidoreductase | NADH + H+ + UDP-N-acetylglucosamine enolpyruvate -> NAD + UDP-MurNAc | cytosol | 1.1.1.158 | - | -
UDP-N-acetylmuramate:NADP+ oxidoreductase | NADPH + H+ + UDP-N-acetylglucosamine enolpyruvate -> NADP + UDP-MurNAc | cytosol | 1.1.1.158 | - | -
rxn07474 | 2-Oxoglutarate + UDP-L-Ara4N -> L-Glutamate + UDP-L-Ara4O | cytosol | 2.6.1.- | - | -